Organism: Streptomyces cacaoi. Proteins placed by automatic annotation (unreviewed entries).

Sub-pathway: 4-amino-2-methyl-5-diphosphomethylpyrimidine from 5-amino-1-(5-phospho-D-ribosyl)imidazole
Step 2 of 3: hydroxymethylpyrimidine kinase (EC 2.7.1.49); phosphooxymethylpyrimidine kinase (EC 2.7.4.7). Genes: thiD (SCA03_41490, A0A4Y3R4D1)
  4-amino-5-hydroxymethyl-2-methylpyrimidine + ATP = 4-amino-2-methyl-5-(phosphooxymethyl)pyrimidine + ADP + H(+) [RHEA:23096]
  4-amino-2-methyl-5-(phosphooxymethyl)pyrimidine + ATP = 4-amino-2-methyl-5-(diphosphooxymethyl)pyrimidine + ADP [RHEA:19893]

Sub-pathway: thiamine phosphate from 4-amino-2-methyl-5-diphosphomethylpyrimidine and 4-methyl-5-(2-phosphoethyl)-thiazole
Step 1 of 1: thiamine phosphate synthase (EC 2.5.1.3). Genes: thiE (SCA03_48610, A0A4Y3R904)
  2-[(2R,5Z)-2-carboxy-4-methylthiazol-5(2H)-ylidene]ethyl phosphate + 4-amino-2-methyl-5-(diphosphooxymethyl)pyrimidine + 2 H(+) = thiamine phosphate + CO2 + diphosphate [RHEA:47844]
  4-methyl-5-(2-phosphooxyethyl)-thiazole + 4-amino-2-methyl-5-(diphosphooxymethyl)pyrimidine + H(+) = thiamine phosphate + diphosphate [RHEA:22328]
  2-(2-carboxy-4-methylthiazol-5-yl)ethyl phosphate + 4-amino-2-methyl-5-(diphosphooxymethyl)pyrimidine + 2 H(+) = thiamine phosphate + CO2 + diphosphate [RHEA:47848]

Sub-pathway: thiamine diphosphate from thiamine phosphate
Step 1 of 1: thiamine-phosphate kinase (EC 2.7.4.16). Genes: thiL (SCA03_41480, A0A4Y3R3U4)
  thiamine phosphate + ATP = thiamine diphosphate + ADP [RHEA:15913]

Not placed at a step:
Member: glycine oxidase (EC 1.4.3.19). Genes: thiO (SCA03_48580, A0A4Y3R654)
  glycine + O2 + H2O = glyoxylate + H2O2 + NH4(+) [RHEA:11532]
Member: tRNA uracil 4-sulfurtransferase (EC 2.8.1.4). Genes: thiI (SCA03_03850, A0A4Y3QR21)
  [ThiI sulfur-carrier protein]-S-sulfanyl-L-cysteine + a uridine in tRNA + 2 reduced [2Fe-2S]-[ferredoxin] + ATP + H(+) = [ThiI sulfur-carrier protein]-L-cysteine + a 4-thiouridine in tRNA + 2 oxidized [2Fe-2S]-[ferredoxin] + AMP + diphosphate [RHEA:24176]
  [ThiS sulfur-carrier protein]-C-terminal Gly-Gly-AMP + S-sulfanyl-L-cysteinyl-[cysteine desulfurase] + AH2 = [ThiS sulfur-carrier protein]-C-terminal-Gly-aminoethanethioate + L-cysteinyl-[cysteine desulfurase] + A + AMP + 2 H(+) [RHEA:43340]
Member: phosphomethylpyrimidine synthase (EC 4.1.99.17). Genes: thiC (SCA03_57020, A0A4Y3R632)
  5-amino-1-(5-phospho-beta-D-ribosyl)imidazole + S-adenosyl-L-methionine = 4-amino-2-methyl-5-(phosphooxymethyl)pyrimidine + CO + 5'-deoxyadenosine + formate + L-methionine + 3 H(+) [RHEA:24840]
Member: thiazole synthase (EC 2.8.1.10). Genes: thiG (SCA03_48560, A0A4Y3R3J3)
  [ThiS sulfur-carrier protein]-C-terminal-Gly-aminoethanethioate + 2-iminoacetate + 1-deoxy-D-xylulose 5-phosphate = [ThiS sulfur-carrier protein]-C-terminal Gly-Gly + 2-[(2R,5Z)-2-carboxy-4-methylthiazol-5(2H)-ylidene]ethyl phosphate + 2 H2O + H(+) [RHEA:26297]
Member: aminopyrimidine aminohydrolase (EC 3.5.99.2). Genes: SCA03_05730 (A0A4Y3QS50)
  4-amino-5-aminomethyl-2-methylpyrimidine + H2O = 4-amino-5-hydroxymethyl-2-methylpyrimidine + NH4(+) [RHEA:31799]
  thiamine + H2O = 5-(2-hydroxyethyl)-4-methylthiazole + 4-amino-5-hydroxymethyl-2-methylpyrimidine + H(+) [RHEA:17509]

Pathway: thiamine diphosphate biosynthesis (cofactor biosynthesis) in Streptomyces cacaoi.
